Organism: Pigmentiphaga aceris. Proteins placed by automatic annotation (unreviewed entries).

Sub-pathway: UDP from UMP (UMPK route)
Step 1 of 1: UMP kinase (EC 2.7.4.22). Genes: pyrH (FXN63_10745, A0A5C0AXC5)
  UMP + ATP = UDP + ADP [RHEA:24400]

Sub-pathway: CTP from UDP
Step 2 of 2: CTP synthase (glutamine hydrolyzing) (EC 6.3.4.2). Genes: pyrG (FXN63_07735, A0A5C0ATY1)
  UTP + L-glutamine + ATP + H2O = CTP + L-glutamate + ADP + phosphate + 2 H(+) [RHEA:26426]
  UTP + NH4(+) + ATP = CTP + ADP + phosphate + 2 H(+) [RHEA:16597]
  L-glutamine + H2O = L-glutamate + NH4(+) [RHEA:15889]

Pathway: CTP biosynthesis via de novo pathway (pyrimidine metabolism) in Pigmentiphaga aceris.
